Organism: Geodermatophilus telluris. Proteins placed by automatic annotation (unreviewed entries).

Member: enoyl-[acyl-carrier-protein] reductase (NADH) (EC 1.3.1.9). Genes: SAMN05660690_4580 (A0A1G6VT48)
  a 2,3-saturated acyl-[ACP] + NAD(+) = a (2E)-enoyl-[ACP] + NADH + H(+) [RHEA:10240]

Pathway: mycolic acid biosynthesis (lipid metabolism) in Geodermatophilus telluris.
